Pathway: Glycine, serine and threonine metabolism - Natronosporangium hydrolyticum
KEGG pathway nhy00260
Organism: Natronosporangium hydrolyticum (Prokaryotes > Bacteria > Actinomycetota > Natronosporangium)
Projected from a reference pathway through KEGG orthologs, so not all of it need apply to this organism.
Class: Metabolism > Amino acid metabolism

Serine is derived from 3-phospho-D-glycerate, an intermediate of glycolysis, and glycine is derived from serine. Threonine is an essential amino acid, which animals cannot synthesize. In bacteria and plants, threonine is derived from aspartate.

Threonine biosynthesis, aspartate => homoserine => threonine (module M00018, complete in this genome)
Step 1: L-Aspartate => 4-Phospho-L-aspartate. ATP + L-Aspartate <=> ADP + 4-Phospho-L-aspartate (R00480, EC 2.7.2.4). Catalysed by aspartate kinase: JQS43_01005.
Step 2: 4-Phospho-L-aspartate => L-Aspartate 4-semialdehyde. L-Aspartate 4-semialdehyde + Orthophosphate + NADP+ <=> 4-Phospho-L-aspartate + NADPH + H+ (R02291, EC 1.2.1.11). Catalysed by aspartate-semialdehyde dehydrogenase: JQS43_01010.
Step 3: L-Aspartate 4-semialdehyde <=> L-Homoserine. L-Homoserine + NAD+ <=> L-Aspartate 4-semialdehyde + NADH + H+ (R01773, EC 1.1.1.3). Catalysed by homoserine dehydrogenase: JQS43_05745. Alternatively: L-Homoserine + NADP+ <=> L-Aspartate 4-semialdehyde + NADPH + H+ (R01775, EC 1.1.1.3). Catalysed by homoserine dehydrogenase: JQS43_05745.
Step 4: L-Homoserine => O-Phospho-L-homoserine. ATP + L-Homoserine <=> ADP + O-Phospho-L-homoserine (R01771, EC 2.7.1.39). Catalysed by homoserine kinase: JQS43_05760; homoserine kinase type II: JQS43_20635.
Step 5: O-Phospho-L-homoserine => L-Threonine. O-Phospho-L-homoserine + H2O <=> L-Threonine + Orthophosphate (R01466, EC 4.2.3.1). Catalysed by threonine synthase: JQS43_01580, JQS43_05750.

Glycine cleavage system (module M00621, complete in this genome)
Step 1: Glycine + Lipoylprotein <=> [Protein]-S8-aminomethyldihydrolipoyllysine + CO2 (R03425, EC 1.4.4.2). Catalysed by glycine cleavage system P protein (glycine dehydrogenase): gcvP (JQS43_12875).
Step 2: [Protein]-S8-aminomethyldihydrolipoyllysine + Tetrahydrofolate <=> Dihydrolipoylprotein + 5,10-Methylenetetrahydrofolate + Ammonia (R04125, EC 2.1.2.10). Catalysed by glycine cleavage system T protein (aminomethyltransferase): gcvT (JQS43_07835).
Step 3: Dihydrolipoylprotein => Lipoylprotein. Dihydrolipoylprotein + NAD+ <=> Lipoylprotein + NADH + H+ (R03815, EC 1.8.1.4). Catalysed by dihydrolipoyl dehydrogenase: lpdA (JQS43_07820).
Step 4: From the substrate of step 2: Glycine + Tetrahydrofolate => Ammonia + 5,10-Methylenetetrahydrofolate. Glycine + Tetrahydrofolate + NAD+ <=> 5,10-Methylenetetrahydrofolate + Ammonia + CO2 + NADH + H+ (R01221, EC 1.4.1.27). Catalysed by glycine cleavage system P protein (glycine dehydrogenase): gcvP; dihydrolipoyl dehydrogenase: lpdA; glycine cleavage system T protein (aminomethyltransferase): gcvT; glycine cleavage system H protein: gcvH (JQS43_12855).

Cysteine biosynthesis, homocysteine + serine => cysteine (module M00338, complete in this genome)
Step 1: L-Serine + L-Homocysteine => L-Cystathionine. L-Serine + L-Homocysteine <=> L-Cystathionine + H2O (R01290, EC 4.2.1.22). Catalysed by cystathionine beta-synthase: JQS43_21690.
Step 2: L-Cystathionine <=> L-Cysteine. L-Cystathionine + H2O <=> L-Cysteine + Ammonia + 2-Oxobutanoate (R01001, EC 4.4.1.1). Catalysed by cystathionine gamma-lyase: JQS43_18665.

Serine biosynthesis, glycerate-3P => serine (module M00020, partly present)
Step 1: 3-Phospho-D-glycerate <=> 3-Phosphonooxypyruvate. 3-Phospho-D-glycerate + NAD+ <=> 3-Phosphonooxypyruvate + NADH + H+ (R01513, EC 1.1.1.95). Catalysed by D-3-phosphoglycerate dehydrogenase / 2-oxoglutarate reductase: JQS43_18775, JQS43_05595.
Step 2: 3-Phosphonooxypyruvate <=> O-Phospho-L-serine. O-Phospho-L-serine + 2-Oxoglutarate <=> 3-Phosphonooxypyruvate + L-Glutamate (R04173, EC 2.6.1.52). Catalysed by phosphoserine aminotransferase: JQS43_23650.
Step 3: O-Phospho-L-serine => L-Serine. Reaction R00582. No gene is listed for this step.

Further reactions
N(gamma)-Acetyldiaminobutyrate => Ectoine. N(gamma)-Acetyldiaminobutyrate <=> H2O + Ectoine (R06979, EC 4.2.1.108). Catalysed by L-ectoine synthase: JQS43_11185.
Glycine <=> L-Serine. 5,10-Methylenetetrahydrofolate + Glycine + H2O <=> Tetrahydrofolate + L-Serine (R00945, EC 2.1.2.1). Catalysed by glycine hydroxymethyltransferase: JQS43_01890.
L-Serine => Pyruvate. L-Serine <=> Pyruvate + Ammonia (R00220, EC 4.3.1.19). Catalysed by threonine dehydratase: JQS43_20770, JQS43_01205.
L-2,4-Diaminobutanoate => 1,3-Diaminopropane. L-2,4-Diaminobutanoate <=> 1,3-Diaminopropane + CO2 (R07650, EC 4.1.1.86). Catalysed by L-2,4-diaminobutyrate decarboxylase: JQS43_14035.
L-Threonine <=> Glycine. L-Threonine <=> Glycine + Acetaldehyde (R00751, EC 4.1.2.48). Catalysed by threonine aldolase: JQS43_08035.
Glycine => Glyoxylate. Glycine + H2O + Oxygen <=> Glyoxylate + Ammonia + Hydrogen peroxide (R00366, EC 1.4.3.3). Catalysed by D-amino-acid oxidase: JQS43_10680.
Sarcosine => Betaine. 2 S-Adenosyl-L-methionine + Sarcosine <=> 2 S-Adenosyl-L-homocysteine + Betaine (R10061, EC 2.1.1.157). Catalysed by glycine/sarcosine/dimethylglycine N-methyltransferase: JQS43_05010.
Glycine <=> L-2-Amino-3-oxobutanoic acid. Acetyl-CoA + Glycine <=> CoA + L-2-Amino-3-oxobutanoic acid (R00371, EC 2.3.1.29). Catalysed by glycine C-acetyltransferase: JQS43_11150.
Aminoacetone => Methylglyoxal. Aminoacetone + H2O + Oxygen <=> Methylglyoxal + Ammonia + Hydrogen peroxide (R02529, EC 1.4.3.21, 1.4.3.4). Catalysed by monoamine oxidase: JQS43_15160, JQS43_21725; primary-amine oxidase: JQS43_06015.
Glycine <=> L-Allothreonine. L-Allothreonine <=> Glycine + Acetaldehyde (R06171, EC 4.1.2.48). Catalysed by threonine aldolase: JQS43_08035.
Glycine => N,N-Dimethylglycine. 2 S-Adenosyl-L-methionine + Glycine <=> 2 S-Adenosyl-L-homocysteine + N,N-Dimethylglycine (R10060, EC 2.1.1.156). Catalysed by glycine/sarcosine/dimethylglycine N-methyltransferase: JQS43_05010.
L-Threonine => 2-Oxobutanoate. L-Threonine <=> 2-Oxobutanoate + Ammonia (R00996, EC 4.3.1.19). Catalysed by threonine dehydratase: JQS43_20770, JQS43_01205.
L-Serine => L-Cysteine. L-Serine + Hydrogen sulfide <=> L-Cysteine + H2O (R00891, EC 4.2.1.22). Catalysed by cystathionine beta-synthase: JQS43_21690.
L-Serine => Phosphatidylserine. CDP-diacylglycerol + L-Serine <=> CMP + Phosphatidylserine (R01800, EC 2.7.8.8). Catalysed by CDP-diacylglycerol---serine O-phosphatidyltransferase: JQS43_04440.
L-Serine => L-Tryptophan. L-Serine + Indoleglycerol phosphate <=> L-Tryptophan + D-Glyceraldehyde 3-phosphate + H2O (R02722, EC 4.2.1.20). Catalysed by tryptophan synthase alpha chain: JQS43_08915, trpA (JQS43_11180); tryptophan synthase beta chain: trpB (JQS43_08910).
D-Glycerate => 2-Phospho-D-glycerate. D-Glycerate + ATP <=> 2-Phospho-D-glycerate + ADP (R08572, EC 2.7.1.165). Catalysed by glycerate 2-kinase: JQS43_18330.
2-Phospho-D-glycerate <=> 3-Phospho-D-glycerate (R01518, EC 5.4.2.11). Catalysed by 2,3-bisphosphoglycerate-dependent phosphoglycerate mutase: JQS43_23935.

Compounds on the reference map, across all species
CO2; Ammonia; Pyruvate; Glycine; Glyoxylate; L-Aspartate; L-Serine; L-Tryptophan; L-Cysteine; Tetrahydrofolate; 2-Oxobutanoate; Choline; 5,10-Methylenetetrahydrofolate; Hydroxypyruvate; L-Threonine; 3-Phospho-D-glycerate; Sarcosine; D-Glycerate; L-Homoserine; Creatine; 5-Aminolevulinate; L-Aspartate 4-semialdehyde; Methylglyoxal; Betaine aldehyde; Guanidinoacetate; 2-Phospho-D-glycerate; Betaine; D-Serine; 1,3-Diaminopropane; O-Phospho-L-serine; N,N-Dimethylglycine; O-Phospho-L-homoserine; [Protein]-S8-aminomethyldihydrolipoyllysine; Aminoacetone; Lipoylprotein; L-Cystathionine; Phosphatidylserine; Dihydrolipoylprotein; 4-Phospho-L-aspartate; (R)-1-Aminopropan-2-ol; 3-Phosphonooxypyruvate; L-2,4-Diaminobutanoate; L-2-Amino-3-oxobutanoic acid; L-Allothreonine; Ectoine; N(gamma)-Acetyldiaminobutyrate; 5-Hydroxyectoine; N(alpha)-Acetyl-L-2,4-diaminobutyrate

Modules complete in this genome
Cysteine biosynthesis, homocysteine + serine => cysteine (M00338)
Threonine biosynthesis, aspartate => homoserine => threonine (M00018)
Glycine cleavage system (M00621)

Related pathways
Glycolysis / Gluconeogenesis; Citrate cycle (TCA cycle); Purine metabolism; Alanine, aspartate and glutamate metabolism; Cysteine and methionine metabolism; Valine, leucine and isoleucine biosynthesis; Lysine biosynthesis; Arginine and proline metabolism; Cyanoamino acid metabolism; D-Amino acid metabolism; Glycerophospholipid metabolism; Sphingolipid metabolism; Pyruvate metabolism; Glyoxylate and dicarboxylate metabolism; Propanoate metabolism; Methane metabolism; Porphyrin metabolism; Sulfur metabolism
